Organism: Gossypium harknessii. Proteins placed by automatic annotation (unreviewed entries).

Sub-pathway: L-homocysteine from S-adenosyl-L-homocysteine
Step 1 of 1: adenosylhomocysteinase (EC 3.13.2.1). Genes: Gohar_018851 (A0A7J9GB33), Gohar_011568 (A0A7J9GUJ5), Gohar_026850 (A0A7J9HSV5)
  S-adenosyl-L-homocysteine + H2O = L-homocysteine + adenosine [RHEA:21708]

Pathway: L-homocysteine biosynthesis (amino-acid biosynthesis) in Gossypium harknessii.
